Glycerophospholipid metabolism in Corynebacterium timonense

Class: Membrane lipid metabolism. Proteins placed by automatic annotation (unreviewed entries).

Member: glycerol-3-phosphate dehydrogenase [NAD(P)(+)] (EC 1.1.1.94); glycerol-3-phosphate dehydrogenase (NAD(+)) (EC 1.1.1.8). Genes: gpsA (SAMN04488539_1081, A0A1H1PR18)
  sn-glycerol 3-phosphate + NAD(+) = dihydroxyacetone phosphate + NADH + H(+) [RHEA:11092]
  sn-glycerol 3-phosphate + NADP(+) = dihydroxyacetone phosphate + NADPH + H(+) [RHEA:11096]
